D-glycero-D-manno-heptose 7-phosphate biosynthesis in Kushneria sinocarnis

Class: Carbohydrate biosynthesis. Proteins placed by automatic annotation (unreviewed entries).

Sub-pathway: D-glycero-alpha-D-manno-heptose 7-phosphate and D-glycero-beta-D-manno-heptose 7-phosphate from sedoheptulose 7-phosphate
Step 1 of 1: D-sedoheptulose-7-phosphate isomerase (EC 5.3.1.28). Genes: gmhA (C7446_2223, A0A420WVD0)
  2 D-sedoheptulose 7-phosphate = D-glycero-alpha-D-manno-heptose 7-phosphate + D-glycero-beta-D-manno-heptose 7-phosphate [RHEA:27489]
